Glutathione metabolism in Stachybotrys chlorohalonatus IBT 40285

Class: Sulfur metabolism. Proteins placed by automatic annotation (unreviewed entries).

Member: glutathione gamma-glutamate hydrolase (EC 3.4.19.13); gamma-glutamyltransferase (EC 2.3.2.2). Genes: S40285_08697 (A0A084QLT8)
  glutathione + H2O = L-cysteinylglycine + L-glutamate [RHEA:28807]
  an N-terminal (5-L-glutamyl)-[peptide] + an alpha-amino acid = 5-L-glutamyl amino acid + an N-terminal L-alpha-aminoacyl-[peptide] [RHEA:23904]
  an S-substituted glutathione + H2O = an S-substituted L-cysteinylglycine + L-glutamate [RHEA:59468]
